MapMan bin: Protein homeostasis > ubiquitin-proteasome system > ubiquitin-fold protein deconjugation > RUB deconjugation > deneddylase activities > hydrolase (UCH1/2)
Species: Zostera marina
Database: MapMan bin assignment (PLAZA 5.0)
Identifier: 19.2.3.3.2.1
Parent bin: Protein homeostasis > ubiquitin-proteasome system > ubiquitin-fold protein deconjugation > RUB deconjugation > deneddylase activities

Genes assigned to this bin (1):
- Zosma05g31750
